Regulon: evm_27.TU.AmTr_v1.0_scaffold00185.21 targets (part 6 of 14)
Species: Amborella trichopoda
Database: PlantRegMap
Method: promoter scan with the factor's binding motif, no further support

Genes with the motif in their promoter, continued:
evm_27.TU.AmTr_v1.0_scaffold00147.36 evm_27.TU.AmTr_v1.0_scaffold00140.23 evm_27.TU.AmTr_v1.0_scaffold00001.563 evm_27.TU.AmTr_v1.0_scaffold00009.219 evm_27.TU.AmTr_v1.0_scaffold00048.164 evm_27.TU.AmTr_v1.0_scaffold00101.16 evm_27.TU.AmTr_v1.0_scaffold00022.225 evm_27.TU.AmTr_v1.0_scaffold00016.371 evm_27.TU.AmTr_v1.0_scaffold00013.276 evm_27.TU.AmTr_v1.0_scaffold00062.133 evm_27.TU.AmTr_v1.0_scaffold00032.141 evm_27.TU.AmTr_v1.0_scaffold00074.39 evm_27.TU.AmTr_v1.0_scaffold00078.178 evm_27.TU.AmTr_v1.0_scaffold00063.23 evm_27.TU.AmTr_v1.0_scaffold00068.102 evm_27.TU.AmTr_v1.0_scaffold00119.75 evm_27.TU.AmTr_v1.0_scaffold00089.39 evm_27.TU.AmTr_v1.0_scaffold00170.21 evm_27.TU.AmTr_v1.0_scaffold00071.5 evm_27.TU.AmTr_v1.0_scaffold00017.81 evm_27.TU.AmTr_v1.0_scaffold00045.224 evm_27.TU.AmTr_v1.0_scaffold00059.95 evm_27.TU.AmTr_v1.0_scaffold00044.225 evm_27.TU.AmTr_v1.0_scaffold00151.26 evm_27.TU.AmTr_v1.0_scaffold00088.156
evm_27.TU.AmTr_v1.0_scaffold00039.113 evm_27.TU.AmTr_v1.0_scaffold00023.148 evm_27.TU.AmTr_v1.0_scaffold00206.3 evm_27.TU.AmTr_v1.0_scaffold00027.82 evm_27.TU.AmTr_v1.0_scaffold00077.201 evm_27.TU.AmTr_v1.0_scaffold00003.232 evm_27.TU.AmTr_v1.0_scaffold00055.78 evm_27.TU.AmTr_v1.0_scaffold00197.17 evm_27.TU.AmTr_v1.0_scaffold00019.321 evm_27.TU.AmTr_v1.0_scaffold00028.124 evm_27.TU.AmTr_v1.0_scaffold00057.126 evm_27.TU.AmTr_v1.0_scaffold05456.1 evm_27.TU.AmTr_v1.0_scaffold00023.147 evm_27.TU.AmTr_v1.0_scaffold00039.142 evm_27.TU.AmTr_v1.0_scaffold00121.2 evm_27.TU.AmTr_v1.0_scaffold00017.104 evm_27.TU.AmTr_v1.0_scaffold00007.331 evm_27.TU.AmTr_v1.0_scaffold00106.44 evm_27.TU.AmTr_v1.0_scaffold00002.240 evm_27.TU.AmTr_v1.0_scaffold00067.151 evm_27.TU.AmTr_v1.0_scaffold00008.43 evm_27.TU.AmTr_v1.0_scaffold00001.235 evm_27.TU.AmTr_v1.0_scaffold00147.19 evm_27.TU.AmTr_v1.0_scaffold00001.434 evm_27.TU.AmTr_v1.0_scaffold00012.102
evm_27.TU.AmTr_v1.0_scaffold00050.19 evm_27.TU.AmTr_v1.0_scaffold00012.363 evm_27.TU.AmTr_v1.0_scaffold00019.415 evm_27.TU.AmTr_v1.0_scaffold00180.28 evm_27.TU.AmTr_v1.0_scaffold00013.21 evm_27.TU.AmTr_v1.0_scaffold00080.34 evm_27.TU.AmTr_v1.0_scaffold00010.295 evm_27.TU.AmTr_v1.0_scaffold00013.102 evm_27.TU.AmTr_v1.0_scaffold00040.187 evm_27.TU.AmTr_v1.0_scaffold00001.309 evm_27.TU.AmTr_v1.0_scaffold00055.128 evm_27.TU.AmTr_v1.0_scaffold00002.435 evm_27.TU.AmTr_v1.0_scaffold00103.35 evm_27.TU.AmTr_v1.0_scaffold00117.38 evm_27.TU.AmTr_v1.0_scaffold00010.378 evm_27.TU.AmTr_v1.0_scaffold00010.392 evm_27.TU.AmTr_v1.0_scaffold00016.161 evm_27.TU.AmTr_v1.0_scaffold00022.12 evm_27.TU.AmTr_v1.0_scaffold00055.76 evm_27.TU.AmTr_v1.0_scaffold00115.21 evm_27.TU.AmTr_v1.0_scaffold00074.98 evm_27.TU.AmTr_v1.0_scaffold00003.137 evm_27.TU.AmTr_v1.0_scaffold00078.54 evm_27.TU.AmTr_v1.0_scaffold00061.220 evm_27.TU.AmTr_v1.0_scaffold00022.341
evm_27.TU.AmTr_v1.0_scaffold00040.185 evm_27.TU.AmTr_v1.0_scaffold00022.165 evm_27.TU.AmTr_v1.0_scaffold00024.65 evm_27.TU.AmTr_v1.0_scaffold00024.1 evm_27.TU.AmTr_v1.0_scaffold00019.406 evm_27.TU.AmTr_v1.0_scaffold00059.122 evm_27.TU.AmTr_v1.0_scaffold00068.48 evm_27.TU.AmTr_v1.0_scaffold01692.1 evm_27.TU.AmTr_v1.0_scaffold00045.213 evm_27.TU.AmTr_v1.0_scaffold00063.83 evm_27.TU.AmTr_v1.0_scaffold00056.125 evm_27.TU.AmTr_v1.0_scaffold00157.29 evm_27.TU.AmTr_v1.0_scaffold03988.1 evm_27.TU.AmTr_v1.0_scaffold00009.186 evm_27.TU.AmTr_v1.0_scaffold00109.117 evm_27.TU.AmTr_v1.0_scaffold00029.101 evm_27.TU.AmTr_v1.0_scaffold00022.48 evm_27.TU.AmTr_v1.0_scaffold00032.91 evm_27.TU.AmTr_v1.0_scaffold00024.323 evm_27.TU.AmTr_v1.0_scaffold00003.380 evm_27.TU.AmTr_v1.0_scaffold00044.243 evm_27.TU.AmTr_v1.0_scaffold00104.72 evm_27.TU.AmTr_v1.0_scaffold00072.45 evm_27.TU.AmTr_v1.0_scaffold00081.25 evm_27.TU.AmTr_v1.0_scaffold00106.14
evm_27.TU.AmTr_v1.0_scaffold00069.29 evm_27.TU.AmTr_v1.0_scaffold00111.69 evm_27.TU.AmTr_v1.0_scaffold00006.171 evm_27.TU.AmTr_v1.0_scaffold00010.323 evm_27.TU.AmTr_v1.0_scaffold00038.198 evm_27.TU.AmTr_v1.0_scaffold00006.264 evm_27.TU.AmTr_v1.0_scaffold00026.24 evm_27.TU.AmTr_v1.0_scaffold00016.34 evm_27.TU.AmTr_v1.0_scaffold00057.200 evm_27.TU.AmTr_v1.0_scaffold00010.1 evm_27.TU.AmTr_v1.0_scaffold00011.46 evm_27.TU.AmTr_v1.0_scaffold00045.207 evm_27.TU.AmTr_v1.0_scaffold00143.24 evm_27.TU.AmTr_v1.0_scaffold00111.42 evm_27.TU.AmTr_v1.0_scaffold00032.279 evm_27.TU.AmTr_v1.0_scaffold00056.73 evm_27.TU.AmTr_v1.0_scaffold00025.29 evm_27.TU.AmTr_v1.0_scaffold00024.125 evm_27.TU.AmTr_v1.0_scaffold00136.36 evm_27.TU.AmTr_v1.0_scaffold00053.33 evm_27.TU.AmTr_v1.0_scaffold00061.61 evm_27.TU.AmTr_v1.0_scaffold00008.140 evm_27.TU.AmTr_v1.0_scaffold00047.29 evm_27.TU.AmTr_v1.0_scaffold00080.69 evm_27.TU.AmTr_v1.0_scaffold00055.149
evm_27.TU.AmTr_v1.0_scaffold00013.66 evm_27.TU.AmTr_v1.0_scaffold00092.91 evm_27.TU.AmTr_v1.0_scaffold00070.104 evm_27.TU.AmTr_v1.0_scaffold00041.108 evm_27.TU.AmTr_v1.0_scaffold00087.25 evm_27.TU.AmTr_v1.0_scaffold00005.82 evm_27.TU.AmTr_v1.0_scaffold00019.145 evm_27.TU.AmTr_v1.0_scaffold00057.240 evm_27.TU.AmTr_v1.0_scaffold00025.331 evm_27.TU.AmTr_v1.0_scaffold00033.178 evm_27.TU.AmTr_v1.0_scaffold00026.116 evm_27.TU.AmTr_v1.0_scaffold00029.88 evm_27.TU.AmTr_v1.0_scaffold00073.33 evm_27.TU.AmTr_v1.0_scaffold00155.63 evm_27.TU.AmTr_v1.0_scaffold00190.18 evm_27.TU.AmTr_v1.0_scaffold00013.5 evm_27.TU.AmTr_v1.0_scaffold00080.16 evm_27.TU.AmTr_v1.0_scaffold00101.96 evm_27.TU.AmTr_v1.0_scaffold02272.1 evm_27.TU.AmTr_v1.0_scaffold00010.405 evm_27.TU.AmTr_v1.0_scaffold00033.17 evm_27.TU.AmTr_v1.0_scaffold00153.2 evm_27.TU.AmTr_v1.0_scaffold00015.22 evm_27.TU.AmTr_v1.0_scaffold00153.11 evm_27.TU.AmTr_v1.0_scaffold00095.13
evm_27.TU.AmTr_v1.0_scaffold00089.33 evm_27.TU.AmTr_v1.0_scaffold00029.119 evm_27.TU.AmTr_v1.0_scaffold00055.143 evm_27.TU.AmTr_v1.0_scaffold00010.382 evm_27.TU.AmTr_v1.0_scaffold00112.29 evm_27.TU.AmTr_v1.0_scaffold00031.54 evm_27.TU.AmTr_v1.0_scaffold00019.416 evm_27.TU.AmTr_v1.0_scaffold00025.366 evm_27.TU.AmTr_v1.0_scaffold00154.29 evm_27.TU.AmTr_v1.0_scaffold00017.67 evm_27.TU.AmTr_v1.0_scaffold00009.188 evm_27.TU.AmTr_v1.0_scaffold00020.125 evm_27.TU.AmTr_v1.0_scaffold00007.329 evm_27.TU.AmTr_v1.0_scaffold00003.126 evm_27.TU.AmTr_v1.0_scaffold00009.185 evm_27.TU.AmTr_v1.0_scaffold00098.2 evm_27.TU.AmTr_v1.0_scaffold00045.83 evm_27.TU.AmTr_v1.0_scaffold00021.53 evm_27.TU.AmTr_v1.0_scaffold00041.69 evm_27.TU.AmTr_v1.0_scaffold00071.60 evm_27.TU.AmTr_v1.0_scaffold00021.76 evm_27.TU.AmTr_v1.0_scaffold00037.103 evm_27.TU.AmTr_v1.0_scaffold00145.24 evm_27.TU.AmTr_v1.0_scaffold00061.260 evm_27.TU.AmTr_v1.0_scaffold00032.139
evm_27.TU.AmTr_v1.0_scaffold00008.202 evm_27.TU.AmTr_v1.0_scaffold00036.102 evm_27.TU.AmTr_v1.0_scaffold00185.9 evm_27.TU.AmTr_v1.0_scaffold00069.192 evm_27.TU.AmTr_v1.0_scaffold00086.119 evm_27.TU.AmTr_v1.0_scaffold00142.58 evm_27.TU.AmTr_v1.0_scaffold00053.139 evm_27.TU.AmTr_v1.0_scaffold00098.29 evm_27.TU.AmTr_v1.0_scaffold00067.132 evm_27.TU.AmTr_v1.0_scaffold00049.106 evm_27.TU.AmTr_v1.0_scaffold00063.19 evm_27.TU.AmTr_v1.0_scaffold00002.228 evm_27.TU.AmTr_v1.0_scaffold00098.14 evm_27.TU.AmTr_v1.0_scaffold00029.326 evm_27.TU.AmTr_v1.0_scaffold00149.34 evm_27.TU.AmTr_v1.0_scaffold00009.361 evm_27.TU.AmTr_v1.0_scaffold00025.119 evm_27.TU.AmTr_v1.0_scaffold01989.1 evm_27.TU.AmTr_v1.0_scaffold00059.66 evm_27.TU.AmTr_v1.0_scaffold00003.53 evm_27.TU.AmTr_v1.0_scaffold00033.95 evm_27.TU.AmTr_v1.0_scaffold00103.19 evm_27.TU.AmTr_v1.0_scaffold00089.37 evm_27.TU.AmTr_v1.0_scaffold00019.377 evm_27.TU.AmTr_v1.0_scaffold00024.170
evm_27.TU.AmTr_v1.0_scaffold00175.19 evm_27.TU.AmTr_v1.0_scaffold00101.88 evm_27.TU.AmTr_v1.0_scaffold00010.343 evm_27.TU.AmTr_v1.0_scaffold00018.147 evm_27.TU.AmTr_v1.0_scaffold00007.120 evm_27.TU.AmTr_v1.0_scaffold00106.68 evm_27.TU.AmTr_v1.0_scaffold00036.89 evm_27.TU.AmTr_v1.0_scaffold00029.245 evm_27.TU.AmTr_v1.0_scaffold00057.39 evm_27.TU.AmTr_v1.0_scaffold00001.188 evm_27.TU.AmTr_v1.0_scaffold00033.202 evm_27.TU.AmTr_v1.0_scaffold00087.45 evm_27.TU.AmTr_v1.0_scaffold00016.342 evm_27.TU.AmTr_v1.0_scaffold00047.64 evm_27.TU.AmTr_v1.0_scaffold00002.141 evm_27.TU.AmTr_v1.0_scaffold00012.99 evm_27.TU.AmTr_v1.0_scaffold00029.281 evm_27.TU.AmTr_v1.0_scaffold00097.33 evm_27.TU.AmTr_v1.0_scaffold00006.167 evm_27.TU.AmTr_v1.0_scaffold00054.35 evm_27.TU.AmTr_v1.0_scaffold00008.103 evm_27.TU.AmTr_v1.0_scaffold00024.6 evm_27.TU.AmTr_v1.0_scaffold00077.178 evm_27.TU.AmTr_v1.0_scaffold00001.186 evm_27.TU.AmTr_v1.0_scaffold00017.117
evm_27.TU.AmTr_v1.0_scaffold00029.429 evm_27.TU.AmTr_v1.0_scaffold00020.54 evm_27.TU.AmTr_v1.0_scaffold00101.85 evm_27.TU.AmTr_v1.0_scaffold00025.218 evm_27.TU.AmTr_v1.0_scaffold00005.101 evm_27.TU.AmTr_v1.0_scaffold00004.267 evm_27.TU.AmTr_v1.0_scaffold00012.27 evm_27.TU.AmTr_v1.0_scaffold00061.205 evm_27.TU.AmTr_v1.0_scaffold00180.15 evm_27.TU.AmTr_v1.0_scaffold00019.217 evm_27.TU.AmTr_v1.0_scaffold00017.89 evm_27.TU.AmTr_v1.0_scaffold00068.25 evm_27.TU.AmTr_v1.0_scaffold00024.9 evm_27.TU.AmTr_v1.0_scaffold00065.157 evm_27.TU.AmTr_v1.0_scaffold00110.113 evm_27.TU.AmTr_v1.0_scaffold00010.395 evm_27.TU.AmTr_v1.0_scaffold00049.91 evm_27.TU.AmTr_v1.0_scaffold00004.25 evm_27.TU.AmTr_v1.0_scaffold00122.38 evm_27.TU.AmTr_v1.0_scaffold00047.135 evm_27.TU.AmTr_v1.0_scaffold00049.5 evm_27.TU.AmTr_v1.0_scaffold00019.265 evm_27.TU.AmTr_v1.0_scaffold00022.99 evm_27.TU.AmTr_v1.0_scaffold00013.244 evm_27.TU.AmTr_v1.0_scaffold00007.211
evm_27.TU.AmTr_v1.0_scaffold00020.39 evm_27.TU.AmTr_v1.0_scaffold00144.26 evm_27.TU.AmTr_v1.0_scaffold00044.127 evm_27.TU.AmTr_v1.0_scaffold00004.242 evm_27.TU.AmTr_v1.0_scaffold00153.1 evm_27.TU.AmTr_v1.0_scaffold00068.16 evm_27.TU.AmTr_v1.0_scaffold00058.58 evm_27.TU.AmTr_v1.0_scaffold00104.37 evm_27.TU.AmTr_v1.0_scaffold00170.29 evm_27.TU.AmTr_v1.0_scaffold00001.112 evm_27.TU.AmTr_v1.0_scaffold00040.286 evm_27.TU.AmTr_v1.0_scaffold00012.15 evm_27.TU.AmTr_v1.0_scaffold00105.20 evm_27.TU.AmTr_v1.0_scaffold00092.137 evm_27.TU.AmTr_v1.0_scaffold00134.14 evm_27.TU.AmTr_v1.0_scaffold00071.202 evm_27.TU.AmTr_v1.0_scaffold00061.242 evm_27.TU.AmTr_v1.0_scaffold00165.46 evm_27.TU.AmTr_v1.0_scaffold00130.17 evm_27.TU.AmTr_v1.0_scaffold00040.152 evm_27.TU.AmTr_v1.0_scaffold00056.86 evm_27.TU.AmTr_v1.0_scaffold00106.128 evm_27.TU.AmTr_v1.0_scaffold00034.75 evm_27.TU.AmTr_v1.0_scaffold00007.14 evm_27.TU.AmTr_v1.0_scaffold00049.155
evm_27.TU.AmTr_v1.0_scaffold00041.257 evm_27.TU.AmTr_v1.0_scaffold00013.147 evm_27.TU.AmTr_v1.0_scaffold00029.128 evm_27.TU.AmTr_v1.0_scaffold00038.203 evm_27.TU.AmTr_v1.0_scaffold00069.107 evm_27.TU.AmTr_v1.0_scaffold00049.112 evm_27.TU.AmTr_v1.0_scaffold00053.41 evm_27.TU.AmTr_v1.0_scaffold00018.37 evm_27.TU.AmTr_v1.0_scaffold00059.148 evm_27.TU.AmTr_v1.0_scaffold00142.22 evm_27.TU.AmTr_v1.0_scaffold00009.378 evm_27.TU.AmTr_v1.0_scaffold00111.105 evm_27.TU.AmTr_v1.0_scaffold00085.95 evm_27.TU.AmTr_v1.0_scaffold00038.122 evm_27.TU.AmTr_v1.0_scaffold00066.274 evm_27.TU.AmTr_v1.0_scaffold00012.227 evm_27.TU.AmTr_v1.0_scaffold00088.73 evm_27.TU.AmTr_v1.0_scaffold00048.148 evm_27.TU.AmTr_v1.0_scaffold00045.114 evm_27.TU.AmTr_v1.0_scaffold00109.154 evm_27.TU.AmTr_v1.0_scaffold00015.60 evm_27.TU.AmTr_v1.0_scaffold00009.149 evm_27.TU.AmTr_v1.0_scaffold00112.4 evm_27.TU.AmTr_v1.0_scaffold00285.2 evm_27.TU.AmTr_v1.0_scaffold00160.21
evm_27.TU.AmTr_v1.0_scaffold00068.89 evm_27.TU.AmTr_v1.0_scaffold00030.200 evm_27.TU.AmTr_v1.0_scaffold00006.98 evm_27.TU.AmTr_v1.0_scaffold00016.353 evm_27.TU.AmTr_v1.0_scaffold00045.230 evm_27.TU.AmTr_v1.0_scaffold01925.1 evm_27.TU.AmTr_v1.0_scaffold00106.77 evm_27.TU.AmTr_v1.0_scaffold00118.12 evm_27.TU.AmTr_v1.0_scaffold00030.87 evm_27.TU.AmTr_v1.0_scaffold00037.137 evm_27.TU.AmTr_v1.0_scaffold00092.48 evm_27.TU.AmTr_v1.0_scaffold00028.10 evm_27.TU.AmTr_v1.0_scaffold00029.146 evm_27.TU.AmTr_v1.0_scaffold00055.63 evm_27.TU.AmTr_v1.0_scaffold00025.89 evm_27.TU.AmTr_v1.0_scaffold00030.219 evm_27.TU.AmTr_v1.0_scaffold00025.37 evm_27.TU.AmTr_v1.0_scaffold00103.4 evm_27.TU.AmTr_v1.0_scaffold00441.1 evm_27.TU.AmTr_v1.0_scaffold00053.14 evm_27.TU.AmTr_v1.0_scaffold00095.139 evm_27.TU.AmTr_v1.0_scaffold00022.24 evm_27.TU.AmTr_v1.0_scaffold00065.142 evm_27.TU.AmTr_v1.0_scaffold00088.144 evm_27.TU.AmTr_v1.0_scaffold00175.35
evm_27.TU.AmTr_v1.0_scaffold00022.137 evm_27.TU.AmTr_v1.0_scaffold00016.194 evm_27.TU.AmTr_v1.0_scaffold00057.180 evm_27.TU.AmTr_v1.0_scaffold00010.444 evm_27.TU.AmTr_v1.0_scaffold00058.193 evm_27.TU.AmTr_v1.0_scaffold00010.500 evm_27.TU.AmTr_v1.0_scaffold00235.1 evm_27.TU.AmTr_v1.0_scaffold00041.253 evm_27.TU.AmTr_v1.0_scaffold00058.223 evm_27.TU.AmTr_v1.0_scaffold00025.407 evm_27.TU.AmTr_v1.0_scaffold00053.85 evm_27.TU.AmTr_v1.0_scaffold00104.60 evm_27.TU.AmTr_v1.0_scaffold00045.284 evm_27.TU.AmTr_v1.0_scaffold00099.37 evm_27.TU.AmTr_v1.0_scaffold00085.14 evm_27.TU.AmTr_v1.0_scaffold00003.182 evm_27.TU.AmTr_v1.0_scaffold00012.374 evm_27.TU.AmTr_v1.0_scaffold00025.385 evm_27.TU.AmTr_v1.0_scaffold00016.173 evm_27.TU.AmTr_v1.0_scaffold00041.177 evm_27.TU.AmTr_v1.0_scaffold00147.33 evm_27.TU.AmTr_v1.0_scaffold00025.318 evm_27.TU.AmTr_v1.0_scaffold00079.30 evm_27.TU.AmTr_v1.0_scaffold00057.27 evm_27.TU.AmTr_v1.0_scaffold00109.46
evm_27.TU.AmTr_v1.0_scaffold00101.5 evm_27.TU.AmTr_v1.0_scaffold00002.524 evm_27.TU.AmTr_v1.0_scaffold00002.595 evm_27.TU.AmTr_v1.0_scaffold00061.237 evm_27.TU.AmTr_v1.0_scaffold00174.34 evm_27.TU.AmTr_v1.0_scaffold00054.65 evm_27.TU.AmTr_v1.0_scaffold00019.90 evm_27.TU.AmTr_v1.0_scaffold00041.130 evm_27.TU.AmTr_v1.0_scaffold00090.51 evm_27.TU.AmTr_v1.0_scaffold00024.79 evm_27.TU.AmTr_v1.0_scaffold00110.1 evm_27.TU.AmTr_v1.0_scaffold00111.126 evm_27.TU.AmTr_v1.0_scaffold00040.274 evm_27.TU.AmTr_v1.0_scaffold00100.59 evm_27.TU.AmTr_v1.0_scaffold00007.2 evm_27.TU.AmTr_v1.0_scaffold00045.259 evm_27.TU.AmTr_v1.0_scaffold00029.390 evm_27.TU.AmTr_v1.0_scaffold00044.33 evm_27.TU.AmTr_v1.0_scaffold00068.8 evm_27.TU.AmTr_v1.0_scaffold00080.85 evm_27.TU.AmTr_v1.0_scaffold00160.31 evm_27.TU.AmTr_v1.0_scaffold00045.171 evm_27.TU.AmTr_v1.0_scaffold00039.43 evm_27.TU.AmTr_v1.0_scaffold00007.73 evm_27.TU.AmTr_v1.0_scaffold00177.36
evm_27.TU.AmTr_v1.0_scaffold00037.28 evm_27.TU.AmTr_v1.0_scaffold00007.385 evm_27.TU.AmTr_v1.0_scaffold00106.120 evm_27.TU.AmTr_v1.0_scaffold00202.6 evm_27.TU.AmTr_v1.0_scaffold00009.315 evm_27.TU.AmTr_v1.0_scaffold00049.224 evm_27.TU.AmTr_v1.0_scaffold00078.161 evm_27.TU.AmTr_v1.0_scaffold00065.36 evm_27.TU.AmTr_v1.0_scaffold00051.17 evm_27.TU.AmTr_v1.0_scaffold00020.82 evm_27.TU.AmTr_v1.0_scaffold00047.123 evm_27.TU.AmTr_v1.0_scaffold00217.5 evm_27.TU.AmTr_v1.0_scaffold02101.1 evm_27.TU.AmTr_v1.0_scaffold00032.73 evm_27.TU.AmTr_v1.0_scaffold00021.287 evm_27.TU.AmTr_v1.0_scaffold00038.121 evm_27.TU.AmTr_v1.0_scaffold00153.43 evm_27.TU.AmTr_v1.0_scaffold00066.100 evm_27.TU.AmTr_v1.0_scaffold00153.20 evm_27.TU.AmTr_v1.0_scaffold00009.55 evm_27.TU.AmTr_v1.0_scaffold00129.32 evm_27.TU.AmTr_v1.0_scaffold00002.58 evm_27.TU.AmTr_v1.0_scaffold00010.89 evm_27.TU.AmTr_v1.0_scaffold00026.90 evm_27.TU.AmTr_v1.0_scaffold00007.84
evm_27.TU.AmTr_v1.0_scaffold00025.386 evm_27.TU.AmTr_v1.0_scaffold00007.386 evm_27.TU.AmTr_v1.0_scaffold00095.153 evm_27.TU.AmTr_v1.0_scaffold00046.14 evm_27.TU.AmTr_v1.0_scaffold00013.248 evm_27.TU.AmTr_v1.0_scaffold00038.237 evm_27.TU.AmTr_v1.0_scaffold00007.307 evm_27.TU.AmTr_v1.0_scaffold00486.3 evm_27.TU.AmTr_v1.0_scaffold02234.1 evm_27.TU.AmTr_v1.0_scaffold00102.22 evm_27.TU.AmTr_v1.0_scaffold00011.167 evm_27.TU.AmTr_v1.0_scaffold00058.160 evm_27.TU.AmTr_v1.0_scaffold00030.148 evm_27.TU.AmTr_v1.0_scaffold00113.9 evm_27.TU.AmTr_v1.0_scaffold00037.22 evm_27.TU.AmTr_v1.0_scaffold00007.205 evm_27.TU.AmTr_v1.0_scaffold00011.62 evm_27.TU.AmTr_v1.0_scaffold00109.90 evm_27.TU.AmTr_v1.0_scaffold00062.63 evm_27.TU.AmTr_v1.0_scaffold00036.69 evm_27.TU.AmTr_v1.0_scaffold00067.59 evm_27.TU.AmTr_v1.0_scaffold00004.188 evm_27.TU.AmTr_v1.0_scaffold00029.58 evm_27.TU.AmTr_v1.0_scaffold00010.432 evm_27.TU.AmTr_v1.0_scaffold00065.66
evm_27.TU.AmTr_v1.0_scaffold00022.46 evm_27.TU.AmTr_v1.0_scaffold00057.54 evm_27.TU.AmTr_v1.0_scaffold00010.310 evm_27.TU.AmTr_v1.0_scaffold00066.38 evm_27.TU.AmTr_v1.0_scaffold00025.321 evm_27.TU.AmTr_v1.0_scaffold00083.40 evm_27.TU.AmTr_v1.0_scaffold00021.133 evm_27.TU.AmTr_v1.0_scaffold00002.343 evm_27.TU.AmTr_v1.0_scaffold00025.221 evm_27.TU.AmTr_v1.0_scaffold00029.72 evm_27.TU.AmTr_v1.0_scaffold00020.109 evm_27.TU.AmTr_v1.0_scaffold00029.273 evm_27.TU.AmTr_v1.0_scaffold00038.7 evm_27.TU.AmTr_v1.0_scaffold00057.195 evm_27.TU.AmTr_v1.0_scaffold00040.68 evm_27.TU.AmTr_v1.0_scaffold00092.100 evm_27.TU.AmTr_v1.0_scaffold00022.40 evm_27.TU.AmTr_v1.0_scaffold03682.1 evm_27.TU.AmTr_v1.0_scaffold00001.245 evm_27.TU.AmTr_v1.0_scaffold00134.3 evm_27.TU.AmTr_v1.0_scaffold00007.21 evm_27.TU.AmTr_v1.0_scaffold00408.1 evm_27.TU.AmTr_v1.0_scaffold00022.313 evm_27.TU.AmTr_v1.0_scaffold00184.24 evm_27.TU.AmTr_v1.0_scaffold00049.115
evm_27.TU.AmTr_v1.0_scaffold00089.62 evm_27.TU.AmTr_v1.0_scaffold00155.38 evm_27.TU.AmTr_v1.0_scaffold00023.144 evm_27.TU.AmTr_v1.0_scaffold00148.63 evm_27.TU.AmTr_v1.0_scaffold00001.77 evm_27.TU.AmTr_v1.0_scaffold03759.1 evm_27.TU.AmTr_v1.0_scaffold00077.237 evm_27.TU.AmTr_v1.0_scaffold00099.70 evm_27.TU.AmTr_v1.0_scaffold00111.36 evm_27.TU.AmTr_v1.0_scaffold00021.107 evm_27.TU.AmTr_v1.0_scaffold00019.239 evm_27.TU.AmTr_v1.0_scaffold00019.334 evm_27.TU.AmTr_v1.0_scaffold00010.380 evm_27.TU.AmTr_v1.0_scaffold00109.83 evm_27.TU.AmTr_v1.0_scaffold00055.66 evm_27.TU.AmTr_v1.0_scaffold00197.11 evm_27.TU.AmTr_v1.0_scaffold00007.62 evm_27.TU.AmTr_v1.0_scaffold00059.3 evm_27.TU.AmTr_v1.0_scaffold00037.38 evm_27.TU.AmTr_v1.0_scaffold00027.128 evm_27.TU.AmTr_v1.0_scaffold00059.249 evm_27.TU.AmTr_v1.0_scaffold00061.183 evm_27.TU.AmTr_v1.0_scaffold00053.129 evm_27.TU.AmTr_v1.0_scaffold00009.97 evm_27.TU.AmTr_v1.0_scaffold00067.73
evm_27.TU.AmTr_v1.0_scaffold00048.55 evm_27.TU.AmTr_v1.0_scaffold00004.247 evm_27.TU.AmTr_v1.0_scaffold00077.210 evm_27.TU.AmTr_v1.0_scaffold00021.226 evm_27.TU.AmTr_v1.0_scaffold00022.268 evm_27.TU.AmTr_v1.0_scaffold00010.407 evm_27.TU.AmTr_v1.0_scaffold00095.57 evm_27.TU.AmTr_v1.0_scaffold00109.139 evm_27.TU.AmTr_v1.0_scaffold00002.502 evm_27.TU.AmTr_v1.0_scaffold00009.15 evm_27.TU.AmTr_v1.0_scaffold00007.75 evm_27.TU.AmTr_v1.0_scaffold00058.60 evm_27.TU.AmTr_v1.0_scaffold00002.316 evm_27.TU.AmTr_v1.0_scaffold00004.207 evm_27.TU.AmTr_v1.0_scaffold00058.221 evm_27.TU.AmTr_v1.0_scaffold00029.282 evm_27.TU.AmTr_v1.0_scaffold00069.169 evm_27.TU.AmTr_v1.0_scaffold00021.218 evm_27.TU.AmTr_v1.0_scaffold00024.247 evm_27.TU.AmTr_v1.0_scaffold00002.197 evm_27.TU.AmTr_v1.0_scaffold00070.53 evm_27.TU.AmTr_v1.0_scaffold00086.64 evm_27.TU.AmTr_v1.0_scaffold00062.228 evm_27.TU.AmTr_v1.0_scaffold00021.29 evm_27.TU.AmTr_v1.0_scaffold00001.154
evm_27.TU.AmTr_v1.0_scaffold00016.232 evm_27.TU.AmTr_v1.0_scaffold00079.23 evm_27.TU.AmTr_v1.0_scaffold00006.322 evm_27.TU.AmTr_v1.0_scaffold00001.129 evm_27.TU.AmTr_v1.0_scaffold00164.11 evm_27.TU.AmTr_v1.0_scaffold00067.176 evm_27.TU.AmTr_v1.0_scaffold00069.123 evm_27.TU.AmTr_v1.0_scaffold00035.43 evm_27.TU.AmTr_v1.0_scaffold00126.23 evm_27.TU.AmTr_v1.0_scaffold02769.1 evm_27.TU.AmTr_v1.0_scaffold00037.153 evm_27.TU.AmTr_v1.0_scaffold00001.464 evm_27.TU.AmTr_v1.0_scaffold00036.186 evm_27.TU.AmTr_v1.0_scaffold00017.31 evm_27.TU.AmTr_v1.0_scaffold00037.112 evm_27.TU.AmTr_v1.0_scaffold00033.72 evm_27.TU.AmTr_v1.0_scaffold00010.394 evm_27.TU.AmTr_v1.0_scaffold00009.375 evm_27.TU.AmTr_v1.0_scaffold00011.55 evm_27.TU.AmTr_v1.0_scaffold00022.267 evm_27.TU.AmTr_v1.0_scaffold00001.366 evm_27.TU.AmTr_v1.0_scaffold00003.190 evm_27.TU.AmTr_v1.0_scaffold00099.150 evm_27.TU.AmTr_v1.0_scaffold00001.10 evm_27.TU.AmTr_v1.0_scaffold00043.48
evm_27.TU.AmTr_v1.0_scaffold00092.150 evm_27.TU.AmTr_v1.0_scaffold00049.282 evm_27.TU.AmTr_v1.0_scaffold00062.85 evm_27.TU.AmTr_v1.0_scaffold00137.54 evm_27.TU.AmTr_v1.0_scaffold00025.79 evm_27.TU.AmTr_v1.0_scaffold00078.51 evm_27.TU.AmTr_v1.0_scaffold00046.19 evm_27.TU.AmTr_v1.0_scaffold00002.441 evm_27.TU.AmTr_v1.0_scaffold00030.24 evm_27.TU.AmTr_v1.0_scaffold00135.27 evm_27.TU.AmTr_v1.0_scaffold00013.23 evm_27.TU.AmTr_v1.0_scaffold00051.74 evm_27.TU.AmTr_v1.0_scaffold00018.174 evm_27.TU.AmTr_v1.0_scaffold00065.11 evm_27.TU.AmTr_v1.0_scaffold00069.120 evm_27.TU.AmTr_v1.0_scaffold00175.23 evm_27.TU.AmTr_v1.0_scaffold00066.48 evm_27.TU.AmTr_v1.0_scaffold00087.47 evm_27.TU.AmTr_v1.0_scaffold00058.171 evm_27.TU.AmTr_v1.0_scaffold00051.2 evm_27.TU.AmTr_v1.0_scaffold00033.248 evm_27.TU.AmTr_v1.0_scaffold00024.254 evm_27.TU.AmTr_v1.0_scaffold00019.150 evm_27.TU.AmTr_v1.0_scaffold00093.24 evm_27.TU.AmTr_v1.0_scaffold00071.128
evm_27.TU.AmTr_v1.0_scaffold00088.9 evm_27.TU.AmTr_v1.0_scaffold00069.12 evm_27.TU.AmTr_v1.0_scaffold00014.125 evm_27.TU.AmTr_v1.0_scaffold00011.103 evm_27.TU.AmTr_v1.0_scaffold00071.42 evm_27.TU.AmTr_v1.0_scaffold00052.19 evm_27.TU.AmTr_v1.0_scaffold00065.57 evm_27.TU.AmTr_v1.0_scaffold00134.33 evm_27.TU.AmTr_v1.0_scaffold00101.115 evm_27.TU.AmTr_v1.0_scaffold00067.62 evm_27.TU.AmTr_v1.0_scaffold00003.4 evm_27.TU.AmTr_v1.0_scaffold00062.187 evm_27.TU.AmTr_v1.0_scaffold00067.69 evm_27.TU.AmTr_v1.0_scaffold01384.1 evm_27.TU.AmTr_v1.0_scaffold00134.39 evm_27.TU.AmTr_v1.0_scaffold00022.309 evm_27.TU.AmTr_v1.0_scaffold00016.103 evm_27.TU.AmTr_v1.0_scaffold00004.259 evm_27.TU.AmTr_v1.0_scaffold00046.89 evm_27.TU.AmTr_v1.0_scaffold00049.208 evm_27.TU.AmTr_v1.0_scaffold00004.229 evm_27.TU.AmTr_v1.0_scaffold00115.11 evm_27.TU.AmTr_v1.0_scaffold00008.96 evm_27.TU.AmTr_v1.0_scaffold00032.12 evm_27.TU.AmTr_v1.0_scaffold00142.40
evm_27.TU.AmTr_v1.0_scaffold00152.17 evm_27.TU.AmTr_v1.0_scaffold00157.4 evm_27.TU.AmTr_v1.0_scaffold02280.1 evm_27.TU.AmTr_v1.0_scaffold00058.50 evm_27.TU.AmTr_v1.0_scaffold00146.13 evm_27.TU.AmTr_v1.0_scaffold00019.120 evm_27.TU.AmTr_v1.0_scaffold00044.20 evm_27.TU.AmTr_v1.0_scaffold00057.13 evm_27.TU.AmTr_v1.0_scaffold00034.69 evm_27.TU.AmTr_v1.0_scaffold00001.72 evm_27.TU.AmTr_v1.0_scaffold00079.1 evm_27.TU.AmTr_v1.0_scaffold00004.51 evm_27.TU.AmTr_v1.0_scaffold00022.384 evm_27.TU.AmTr_v1.0_scaffold00168.8 evm_27.TU.AmTr_v1.0_scaffold00018.51 evm_27.TU.AmTr_v1.0_scaffold00008.37 evm_27.TU.AmTr_v1.0_scaffold00013.159 evm_27.TU.AmTr_v1.0_scaffold00001.90 evm_27.TU.AmTr_v1.0_scaffold00182.24 evm_27.TU.AmTr_v1.0_scaffold00186.4 evm_27.TU.AmTr_v1.0_scaffold00154.41 evm_27.TU.AmTr_v1.0_scaffold00014.63 evm_27.TU.AmTr_v1.0_scaffold00029.247 evm_27.TU.AmTr_v1.0_scaffold00005.175 evm_27.TU.AmTr_v1.0_scaffold00014.95
evm_27.TU.AmTr_v1.0_scaffold00183.22 evm_27.TU.AmTr_v1.0_scaffold00169.29 evm_27.TU.AmTr_v1.0_scaffold00218.3 evm_27.TU.AmTr_v1.0_scaffold00015.27 evm_27.TU.AmTr_v1.0_scaffold00059.182 evm_27.TU.AmTr_v1.0_scaffold00066.71 evm_27.TU.AmTr_v1.0_scaffold00077.105 evm_27.TU.AmTr_v1.0_scaffold00046.140 evm_27.TU.AmTr_v1.0_scaffold00012.352 evm_27.TU.AmTr_v1.0_scaffold00032.242 evm_27.TU.AmTr_v1.0_scaffold00081.48 evm_27.TU.AmTr_v1.0_scaffold00069.31 evm_27.TU.AmTr_v1.0_scaffold00004.231 evm_27.TU.AmTr_v1.0_scaffold00039.68 evm_27.TU.AmTr_v1.0_scaffold02744.1 evm_27.TU.AmTr_v1.0_scaffold00024.116 evm_27.TU.AmTr_v1.0_scaffold00182.25 evm_27.TU.AmTr_v1.0_scaffold00035.14 evm_27.TU.AmTr_v1.0_scaffold00058.62 evm_27.TU.AmTr_v1.0_scaffold00015.125 evm_27.TU.AmTr_v1.0_scaffold00161.2 evm_27.TU.AmTr_v1.0_scaffold00029.40 evm_27.TU.AmTr_v1.0_scaffold00039.99 evm_27.TU.AmTr_v1.0_scaffold00013.64 evm_27.TU.AmTr_v1.0_scaffold00176.23
evm_27.TU.AmTr_v1.0_scaffold00037.52 evm_27.TU.AmTr_v1.0_scaffold00012.103 evm_27.TU.AmTr_v1.0_scaffold00177.34 evm_27.TU.AmTr_v1.0_scaffold00024.327 evm_27.TU.AmTr_v1.0_scaffold00069.20 evm_27.TU.AmTr_v1.0_scaffold00016.176 evm_27.TU.AmTr_v1.0_scaffold00165.19 evm_27.TU.AmTr_v1.0_scaffold00177.11 evm_27.TU.AmTr_v1.0_scaffold00032.164 evm_27.TU.AmTr_v1.0_scaffold00004.189 evm_27.TU.AmTr_v1.0_scaffold00069.219 evm_27.TU.AmTr_v1.0_scaffold00079.62 evm_27.TU.AmTr_v1.0_scaffold00040.283 evm_27.TU.AmTr_v1.0_scaffold00024.15 evm_27.TU.AmTr_v1.0_scaffold00074.40 evm_27.TU.AmTr_v1.0_scaffold00199.15 evm_27.TU.AmTr_v1.0_scaffold00010.421 evm_27.TU.AmTr_v1.0_scaffold00044.25 evm_27.TU.AmTr_v1.0_scaffold00001.529 evm_27.TU.AmTr_v1.0_scaffold00147.4 evm_27.TU.AmTr_v1.0_scaffold00097.52 evm_27.TU.AmTr_v1.0_scaffold00119.44 evm_27.TU.AmTr_v1.0_scaffold00057.85 evm_27.TU.AmTr_v1.0_scaffold00018.149 evm_27.TU.AmTr_v1.0_scaffold00120.41
evm_27.TU.AmTr_v1.0_scaffold00036.175 evm_27.TU.AmTr_v1.0_scaffold00001.190 evm_27.TU.AmTr_v1.0_scaffold00058.191 evm_27.TU.AmTr_v1.0_scaffold00003.355 evm_27.TU.AmTr_v1.0_scaffold00002.442 evm_27.TU.AmTr_v1.0_scaffold00022.227 evm_27.TU.AmTr_v1.0_scaffold00029.16 evm_27.TU.AmTr_v1.0_scaffold00029.6 evm_27.TU.AmTr_v1.0_scaffold00016.139 evm_27.TU.AmTr_v1.0_scaffold00199.6 evm_27.TU.AmTr_v1.0_scaffold00045.137 evm_27.TU.AmTr_v1.0_scaffold00046.108 evm_27.TU.AmTr_v1.0_scaffold00007.290 evm_27.TU.AmTr_v1.0_scaffold00106.101 evm_27.TU.AmTr_v1.0_scaffold00026.127 evm_27.TU.AmTr_v1.0_scaffold00315.1 evm_27.TU.AmTr_v1.0_scaffold00099.43 evm_27.TU.AmTr_v1.0_scaffold00040.132 evm_27.TU.AmTr_v1.0_scaffold00019.29 evm_27.TU.AmTr_v1.0_scaffold00019.254 evm_27.TU.AmTr_v1.0_scaffold00061.111 evm_27.TU.AmTr_v1.0_scaffold00037.36 evm_27.TU.AmTr_v1.0_scaffold00088.153 evm_27.TU.AmTr_v1.0_scaffold00016.35 evm_27.TU.AmTr_v1.0_scaffold00036.48
evm_27.TU.AmTr_v1.0_scaffold00099.21 evm_27.TU.AmTr_v1.0_scaffold00069.84 evm_27.TU.AmTr_v1.0_scaffold00075.32 evm_27.TU.AmTr_v1.0_scaffold00061.34 evm_27.TU.AmTr_v1.0_scaffold00136.19 evm_27.TU.AmTr_v1.0_scaffold00028.82 evm_27.TU.AmTr_v1.0_scaffold00064.38 evm_27.TU.AmTr_v1.0_scaffold00044.148 evm_27.TU.AmTr_v1.0_scaffold00136.48 evm_27.TU.AmTr_v1.0_scaffold00004.10 evm_27.TU.AmTr_v1.0_scaffold00045.173 evm_27.TU.AmTr_v1.0_scaffold00106.85 evm_27.TU.AmTr_v1.0_scaffold00016.357 evm_27.TU.AmTr_v1.0_scaffold00120.31 evm_27.TU.AmTr_v1.0_scaffold00119.61 evm_27.TU.AmTr_v1.0_scaffold00055.64 evm_27.TU.AmTr_v1.0_scaffold00049.95 evm_27.TU.AmTr_v1.0_scaffold00062.26 evm_27.TU.AmTr_v1.0_scaffold03397.1 evm_27.TU.AmTr_v1.0_scaffold00016.81 evm_27.TU.AmTr_v1.0_scaffold00081.23 evm_27.TU.AmTr_v1.0_scaffold00127.21 evm_27.TU.AmTr_v1.0_scaffold00001.343 evm_27.TU.AmTr_v1.0_scaffold00031.90 evm_27.TU.AmTr_v1.0_scaffold00002.247
evm_27.TU.AmTr_v1.0_scaffold00032.100 evm_27.TU.AmTr_v1.0_scaffold00030.222 evm_27.TU.AmTr_v1.0_scaffold00078.205 evm_27.TU.AmTr_v1.0_scaffold00066.39 evm_27.TU.AmTr_v1.0_scaffold00013.152 evm_27.TU.AmTr_v1.0_scaffold00117.2 evm_27.TU.AmTr_v1.0_scaffold00019.65 evm_27.TU.AmTr_v1.0_scaffold00215.4 evm_27.TU.AmTr_v1.0_scaffold00031.84 evm_27.TU.AmTr_v1.0_scaffold00059.250 evm_27.TU.AmTr_v1.0_scaffold00119.1 evm_27.TU.AmTr_v1.0_scaffold00017.244 evm_27.TU.AmTr_v1.0_scaffold00001.586 evm_27.TU.AmTr_v1.0_scaffold00053.28 evm_27.TU.AmTr_v1.0_scaffold00038.61 evm_27.TU.AmTr_v1.0_scaffold00070.63 evm_27.TU.AmTr_v1.0_scaffold00026.123 evm_27.TU.AmTr_v1.0_scaffold00001.30 evm_27.TU.AmTr_v1.0_scaffold00190.17 evm_27.TU.AmTr_v1.0_scaffold00006.320 evm_27.TU.AmTr_v1.0_scaffold00151.2 evm_27.TU.AmTr_v1.0_scaffold00016.162 evm_27.TU.AmTr_v1.0_scaffold00148.39 evm_27.TU.AmTr_v1.0_scaffold00110.82 evm_27.TU.AmTr_v1.0_scaffold00002.371
evm_27.TU.AmTr_v1.0_scaffold00007.254 evm_27.TU.AmTr_v1.0_scaffold00056.59 evm_27.TU.AmTr_v1.0_scaffold00063.21 evm_27.TU.AmTr_v1.0_scaffold00057.226 evm_27.TU.AmTr_v1.0_scaffold00017.53 evm_27.TU.AmTr_v1.0_scaffold00059.17 evm_27.TU.AmTr_v1.0_scaffold00048.32 evm_27.TU.AmTr_v1.0_scaffold00140.39 evm_27.TU.AmTr_v1.0_scaffold00009.96 evm_27.TU.AmTr_v1.0_scaffold02647.1 evm_27.TU.AmTr_v1.0_scaffold00029.115 evm_27.TU.AmTr_v1.0_scaffold00049.46 evm_27.TU.AmTr_v1.0_scaffold00041.247 evm_27.TU.AmTr_v1.0_scaffold00068.26 evm_27.TU.AmTr_v1.0_scaffold00030.111 evm_27.TU.AmTr_v1.0_scaffold00055.118 evm_27.TU.AmTr_v1.0_scaffold00010.142 evm_27.TU.AmTr_v1.0_scaffold02179.1 evm_27.TU.AmTr_v1.0_scaffold00007.78 evm_27.TU.AmTr_v1.0_scaffold00068.78 evm_27.TU.AmTr_v1.0_scaffold00087.26 evm_27.TU.AmTr_v1.0_scaffold00053.126 evm_27.TU.AmTr_v1.0_scaffold00091.65 evm_27.TU.AmTr_v1.0_scaffold00109.131 evm_27.TU.AmTr_v1.0_scaffold00161.3
evm_27.TU.AmTr_v1.0_scaffold00067.9 evm_27.TU.AmTr_v1.0_scaffold00029.41 evm_27.TU.AmTr_v1.0_scaffold00008.136 evm_27.TU.AmTr_v1.0_scaffold00044.181 evm_27.TU.AmTr_v1.0_scaffold00114.17 evm_27.TU.AmTr_v1.0_scaffold03676.1 evm_27.TU.AmTr_v1.0_scaffold00024.287 evm_27.TU.AmTr_v1.0_scaffold00075.34 evm_27.TU.AmTr_v1.0_scaffold00010.415 evm_27.TU.AmTr_v1.0_scaffold00069.16 evm_27.TU.AmTr_v1.0_scaffold00106.106 evm_27.TU.AmTr_v1.0_scaffold00018.102 evm_27.TU.AmTr_v1.0_scaffold00045.216 evm_27.TU.AmTr_v1.0_scaffold00021.200 evm_27.TU.AmTr_v1.0_scaffold00190.13 evm_27.TU.AmTr_v1.0_scaffold00045.166 evm_27.TU.AmTr_v1.0_scaffold00039.62 evm_27.TU.AmTr_v1.0_scaffold00055.75 evm_27.TU.AmTr_v1.0_scaffold00011.216 evm_27.TU.AmTr_v1.0_scaffold00025.158 evm_27.TU.AmTr_v1.0_scaffold00019.374 evm_27.TU.AmTr_v1.0_scaffold00019.54 evm_27.TU.AmTr_v1.0_scaffold00002.647 evm_27.TU.AmTr_v1.0_scaffold00001.286 evm_27.TU.AmTr_v1.0_scaffold00045.41
evm_27.TU.AmTr_v1.0_scaffold00002.280 evm_27.TU.AmTr_v1.0_scaffold00012.330 evm_27.TU.AmTr_v1.0_scaffold00131.76 evm_27.TU.AmTr_v1.0_scaffold00054.59 evm_27.TU.AmTr_v1.0_scaffold00153.19 evm_27.TU.AmTr_v1.0_scaffold00021.201 evm_27.TU.AmTr_v1.0_scaffold00031.41 evm_27.TU.AmTr_v1.0_scaffold00038.55 evm_27.TU.AmTr_v1.0_scaffold00060.93 evm_27.TU.AmTr_v1.0_scaffold00067.155 evm_27.TU.AmTr_v1.0_scaffold00067.153 evm_27.TU.AmTr_v1.0_scaffold00069.187 evm_27.TU.AmTr_v1.0_scaffold00133.32 evm_27.TU.AmTr_v1.0_scaffold00089.59 evm_27.TU.AmTr_v1.0_scaffold00147.52 evm_27.TU.AmTr_v1.0_scaffold00140.38 evm_27.TU.AmTr_v1.0_scaffold00088.121 evm_27.TU.AmTr_v1.0_scaffold00159.17 evm_27.TU.AmTr_v1.0_scaffold00010.302 evm_27.TU.AmTr_v1.0_scaffold00486.1 evm_27.TU.AmTr_v1.0_scaffold00287.3 evm_27.TU.AmTr_v1.0_scaffold00002.189 evm_27.TU.AmTr_v1.0_scaffold00050.48 evm_27.TU.AmTr_v1.0_scaffold00101.136 evm_27.TU.AmTr_v1.0_scaffold00057.289
